Organism: Luteipulveratus mongoliensis MN07-A0370, genome GCF_001190945.1 (Actinomycetota); 10 of 11 orthologous groups of one pathway present.

- IlvA, Threonine deaminase (COG1171; EC 4.3.1.19): VV02_RS19315 (WP_052594182.1, 424 aa), VV02_RS25925 (WP_083450004.1, 823 aa)
- IlvB, Acetolactate synthase large subunit (COG0028; EC 2.2.1.6): VV02_RS03905 (WP_052589996.1, 580 aa), VV02_RS18880 (WP_052594021.1, 614 aa)
- IlvH, Acetolactate synthase small subunit (COG0440; EC 2.2.1.6): VV02_RS18875 (WP_052594017.1, 170 aa)
- IlvC, Ketol-acid reductoisomerase (COG0059; EC 1.1.1.86): VV02_RS18870 (WP_052594015.1, 344 aa)
- IlvD, Dihydroxyacid dehydratase (COG0129; EC 4.2.1.9): VV02_RS18895 (WP_052594026.1, 566 aa)
- LeuA, Isopropylmalate synthase (COG0119; EC 2.3.3.13): VV02_RS12915 (WP_052591996.1, 583 aa), VV02_RS18825 (WP_052597257.1, 526 aa), VV02_RS22155 (WP_052595161.1, 316 aa)
- LeuC, 3-isopropylmalate dehydratase large subunit (COG0065; EC 4.2.1.33): VV02_RS11430 (WP_218917398.1, 463 aa)
- LeuD, 3-isopropylmalate dehydratase small subunit (COG0066; EC 4.2.1.33): VV02_RS11435 (WP_052591668.1, 198 aa)
- IlvE, Branched-chain amino acid aminotransferase (COG0115; EC 2.6.1.42): VV02_RS14910 (WP_052592673.1, 279 aa), VV02_RS15175 (WP_052592768.1, 267 aa), VV02_RS18840 (WP_052594003.1, 368 aa)
- AspB, Alanine aminotransferase (COG0436; EC 2.6.1.2): VV02_RS07965 (WP_083449995.1, 419 aa), VV02_RS11870 (WP_052591743.1, 386 aa), VV02_RS15395 (WP_052592829.1, 405 aa), VV02_RS20330 (WP_052594512.1, 368 aa), VV02_RS20795 (WP_052594680.1, 384 aa)
Not found in this genome: TyrB (COG1448)

Pathway or system: Isoleucine, leucine, valine biosynthesis.
